XMP biosynthesis via de novo pathway in Exiguobacterium chiriqhucha RW-2

Class: Purine metabolism. Proteins placed by automatic annotation (unreviewed entries).

Sub-pathway: XMP from IMP
Step 1 of 1: IMP dehydrogenase (EC 1.1.1.205). Genes: guaB (M467_07415, U1LXS6)
  IMP + NAD(+) + H2O = XMP + NADH + H(+) [RHEA:11708]
